A KEGG organism pathway
Organism: Mannheimia haemolytica USDA-ARS-USMARC-183 (Prokaryotes > Bacteria > other Gammaproteobacteria > Mannheimia)
Genes are placed on KEGG's reference pathway by orthology. The organism may not use every step.

Reactions:
L-Arginine <=> D-Arginine (R00567, EC 5.1.1.10). Catalysed by amino-acid racemase: D650_4790.
L-Alanine <=> D-Alanine (R00401, EC 5.1.1.1). Catalysed by alanine racemase: alr (D650_7810).
D-Alanine => D-Alanyl-D-alanine. ATP + 2 D-Alanine <=> ADP + Orthophosphate + D-Alanyl-D-alanine (R01150, EC 6.3.2.4). Catalysed by D-alanine-D-alanine ligase: D650_5010.
L-Aspartate <=> D-Aspartate (R00491, EC 5.1.1.13). Catalysed by aspartate racemase: D650_25820.
L-Glutamine <=> D-Glutamine (R00579, EC 5.1.1.10). Catalysed by amino-acid racemase: D650_4790.
D-Glutamate => UDP-N-acetylmuramoyl-L-alanyl-D-glutamate. ATP + UDP-N-acetylmuramoyl-L-alanine + D-Glutamate <=> ADP + Orthophosphate + UDP-N-acetylmuramoyl-L-alanyl-D-glutamate (R02783, EC 6.3.2.9). Catalysed by UDP-N-acetylmuramoylalanine--D-glutamate ligase: D650_5050.
L-Glutamate <=> D-Glutamate (R00260, EC 5.1.1.3). Catalysed by glutamate racemase: D650_920.
L-Serine <=> D-Serine (R00589, EC 5.1.1.10). Catalysed by amino-acid racemase: D650_4790.
L-Ornithine <=> D-Ornithine (R00672, EC 5.1.1.10). Catalysed by amino-acid racemase: D650_4790.
L-Cysteine <=> D-Cysteine (R00903, EC 5.1.1.10). Catalysed by amino-acid racemase: D650_4790.
LL-2,6-Diaminoheptanedioate <=> meso-2,6-Diaminoheptanedioate (R02735, EC 5.1.1.7). Catalysed by diaminopimelate epimerase: D650_26720.
meso-2,6-Diaminoheptanedioate => L-Lysine. meso-2,6-Diaminoheptanedioate <=> L-Lysine + CO2 (R00451, EC 4.1.1.20). Catalysed by diaminopimelate decarboxylase: lysA (D650_1550).
L-Lysine <=> D-Lysine (R00460, EC 5.1.1.10). Catalysed by amino-acid racemase: D650_4790.

Compounds on the reference map, across all species:
Pyruvate; L-Glutamate; 2-Oxoglutarate; Oxaloacetate; Glycine; L-Alanine; L-Lysine; L-Aspartate; L-Arginine; L-Glutamine; L-Serine; L-Methionine; L-Ornithine; L-Phenylalanine; Acetaldehyde; L-Cysteine; D-Alanine; Putrescine; L-Histidine; L-Proline; Phenylpyruvate; L-Threonine; D-Glutamate; D-Aspartate; 5-Aminopentanoate; 2,5-Dioxopentanoate; D-Ornithine; N-Acetyl-L-glutamate; LL-2,6-Diaminoheptanedioate; meso-2,6-Diaminoheptanedioate; UDP-N-acetylmuramoyl-L-alanyl-D-glutamate; D-Lysine; D-Serine; D-Proline; D-Arginine; D-Cysteine; D-Glutamine; D-Threonine; D-Methionine; D-Alanyl-D-alanine; 5-Amino-2-oxopentanoic acid; Hydroxyproline; 4-Methylthio-2-oxobutanoic acid; Bacitracin; Cadaverine; D-Lombricine; 5-Oxo-D-proline; D-Phenylalanine; N-Phospho-D-lombricine; 6-Amino-2-oxohexanoate; 2-Amino-4-oxopentanoic acid; cis-4-Hydroxy-D-proline; 1-Pyrroline-2-carboxylate; 5-Guanidino-2-oxopentanoate; 5-D-Glutamyl-D-glutamyl-peptide; (2R,4S)-2,4-Diaminopentanoate; O-D-Alanyl-poly(ribitol phosphate); 1-Pyrroline-4-hydroxy-2-carboxylate; D-Alanyl-alanyl-poly(glycerolphosphate); (2R,5S)-2,5-Diaminohexanoate; N-Acetyl-D-phenylalanine; 2-Amino-5-oxohexanoate; Linatine; 2-Oxo-4-hydroxy-5-aminovalerate; Pyrrole-2-carboxylate; D-Histidine; Staphylopine; (2S)-2-Amino-4-{[(1R)-1-carboxy-2-(1H-imidazol-4-yl)ethyl]amino}butanoate; N-Acetyl-D-glutamate

This pathway is D-Amino acid metabolism - Mannheimia haemolytica USDA-ARS-USMARC-183.
KEGG pathway mhq00470
Class: Metabolism > Metabolism of other amino acids

Related pathways:
Glycolysis / Gluconeogenesis; Citrate cycle (TCA cycle); Alanine, aspartate and glutamate metabolism; Glycine, serine and threonine metabolism; Cysteine and methionine metabolism; Lysine biosynthesis; Lysine degradation; Arginine and proline metabolism; Histidine metabolism; Phenylalanine metabolism; Peptidoglycan biosynthesis; Pyruvate metabolism
